EMBL GEMs Thalassospira xiamenensis M 5 DSM 17429: Glutamate metabolism
Organism: Thalassospira xiamenensis M 5 DSM 17429
4 reactions and 7 genes.
The model file names no subsystems; reactions are grouped by the subsystem or pathway that their identifiers have in BiGG, VMH, KEGG or MetaCyc, so a group may be only a fragment of its pathway.

1. Glutamine synthetase, EC 6.3.1.2
   ATP + L-Glutamate + Ammonium → ADP + L-Glutamine + H+ + Phosphate  (cytosol)
   Genes: WP_007089373.1 or WP_007091889.1

2. Glutaminase, EC 6.3.5.5
   L-Glutamine + H2O → L-Glutamate + Ammonium  (cytosol)
   Genes: WP_007089648.1 or WP_007091944.1

3. Glutamate dehydrogenase  NAD, EC 1.4.1.4
   L-Glutamate + H2O + Nicotinamide adenine dinucleotide → 2-Oxoglutarate + H+ + Nicotinamide adenine dinucleotide - reduced + Ammonium  (cytosol)
   Genes: WP_007088736.1

4. Glutamate synthase (NADPH), EC 1.4.1.13
   2-Oxoglutarate + L-Glutamine + H+ + Nicotinamide adenine dinucleotide phosphate - reduced → 2 L-Glutamate + Nicotinamide adenine dinucleotide phosphate  (cytosol)
   Genes: WP_007091672.1 and WP_007091673.1

Genes: WP_007089373.1, WP_007091889.1, WP_007088736.1, WP_007089648.1, WP_007091944.1, WP_007091672.1, WP_007091673.1